A KEGG organism pathway
Organism: Liolophura japonica (common chiton) (Eukaryotes > Animals > other Protostomes > Mollusks)
Genes are placed on KEGG's reference pathway by orthology. The organism may not use every step.
Only part of this genome's gene assignments is listed here.

Reaction sequence 1 (genes listed for only part of it)
1) 5-Phospho-alpha-D-ribose 1-diphosphate + L-Glutamine => 5-Phosphoribosylamine. 5-Phosphoribosylamine + Diphosphate + L-Glutamate <=> L-Glutamine + 5-Phospho-alpha-D-ribose 1-diphosphate + H2O (R01072, EC 2.4.2.14). Catalysed by amidophosphoribosyltransferase: 135473956.
2) 5-Phosphoribosylamine => 5'-Phosphoribosylglycinamide. ATP + 5-Phosphoribosylamine + Glycine <=> ADP + Orthophosphate + 5'-Phosphoribosylglycinamide (R04144, EC 6.3.4.13). Catalysed by phosphoribosylamine--glycine ligase / phosphoribosylglycinamide formyltransferase / phosphoribosylformylglycinamidine cyclo-ligase: 135475127.
3) 5'-Phosphoribosylglycinamide => 5'-Phosphoribosyl-N-formylglycinamide. 10-Formyltetrahydrofolate + 5'-Phosphoribosylglycinamide <=> Tetrahydrofolate + 5'-Phosphoribosyl-N-formylglycinamide (R04325, EC 2.1.2.2). Catalysed by phosphoribosylamine--glycine ligase / phosphoribosylglycinamide formyltransferase / phosphoribosylformylglycinamidine cyclo-ligase: 135475127.
4) 5'-Phosphoribosyl-N-formylglycinamide => 2-(Formamido)-N1-(5'-phosphoribosyl)acetamidine. ATP + 5'-Phosphoribosyl-N-formylglycinamide + L-Glutamine + H2O <=> ADP + Orthophosphate + 2-(Formamido)-N1-(5'-phosphoribosyl)acetamidine + L-Glutamate (R04463, EC 6.3.5.3). Catalysed by phosphoribosylformylglycinamidine synthase: 135473891.
5) 2-(Formamido)-N1-(5'-phosphoribosyl)acetamidine => Aminoimidazole ribotide. ATP + 2-(Formamido)-N1-(5'-phosphoribosyl)acetamidine <=> ADP + Orthophosphate + Aminoimidazole ribotide (R04208, EC 6.3.3.1). Catalysed by phosphoribosylamine--glycine ligase / phosphoribosylglycinamide formyltransferase / phosphoribosylformylglycinamidine cyclo-ligase: 135475127.
6) Aminoimidazole ribotide => 5-Carboxyamino-1-(5-phospho-D-ribosyl)imidazole. Reaction R07404.
7) 5-Carboxyamino-1-(5-phospho-D-ribosyl)imidazole <=> 1-(5-Phospho-D-ribosyl)-5-amino-4-imidazolecarboxylate. Reaction R07405.
* Alternative to steps 6-7: Aminoimidazole ribotide <=> 1-(5-Phospho-D-ribosyl)-5-amino-4-imidazolecarboxylate. 1-(5-Phospho-D-ribosyl)-5-amino-4-imidazolecarboxylate <=> Aminoimidazole ribotide + CO2 (R04209, EC 4.1.1.21). Catalysed by phosphoribosylaminoimidazole carboxylase / phosphoribosylaminoimidazole-succinocarboxamide synthase: 135473085.
8) 1-(5-Phospho-D-ribosyl)-5-amino-4-imidazolecarboxylate <=> 1-(5'-Phosphoribosyl)-5-amino-4-(N-succinocarboxamide)-imidazole. ATP + 1-(5-Phospho-D-ribosyl)-5-amino-4-imidazolecarboxylate + L-Aspartate <=> ADP + Orthophosphate + 1-(5'-Phosphoribosyl)-5-amino-4-(N-succinocarboxamide)-imidazole (R04591, EC 6.3.2.6). Catalysed by phosphoribosylaminoimidazole carboxylase / phosphoribosylaminoimidazole-succinocarboxamide synthase: 135473085.
9) 1-(5'-Phosphoribosyl)-5-amino-4-(N-succinocarboxamide)-imidazole <=> 1-(5'-Phosphoribosyl)-5-amino-4-imidazolecarboxamide. 1-(5'-Phosphoribosyl)-5-amino-4-(N-succinocarboxamide)-imidazole <=> Fumarate + 1-(5'-Phosphoribosyl)-5-amino-4-imidazolecarboxamide (R04559, EC 4.3.2.2). Catalysed by adenylosuccinate lyase: 135476526.
10) 1-(5'-Phosphoribosyl)-5-amino-4-imidazolecarboxamide => 1-(5'-Phosphoribosyl)-5-formamido-4-imidazolecarboxamide. 10-Formyltetrahydrofolate + 1-(5'-Phosphoribosyl)-5-amino-4-imidazolecarboxamide <=> Tetrahydrofolate + 1-(5'-Phosphoribosyl)-5-formamido-4-imidazolecarboxamide (R04560, EC 2.1.2.3). Catalysed by phosphoribosylaminoimidazolecarboxamide formyltransferase / IMP cyclohydrolase: 135461887.
11) 1-(5'-Phosphoribosyl)-5-formamido-4-imidazolecarboxamide <=> IMP. IMP + H2O <=> 1-(5'-Phosphoribosyl)-5-formamido-4-imidazolecarboxamide (R01127, EC 3.5.4.10). Catalysed by phosphoribosylaminoimidazolecarboxamide formyltransferase / IMP cyclohydrolase: 135461887.

Reaction sequence 2
1) IMP => N6-(1,2-Dicarboxyethyl)-AMP. GTP + IMP + L-Aspartate <=> GDP + Orthophosphate + N6-(1,2-Dicarboxyethyl)-AMP (R01135, EC 6.3.4.4). Catalysed by adenylosuccinate synthase: 135466835.
2) N6-(1,2-Dicarboxyethyl)-AMP => AMP. N6-(1,2-Dicarboxyethyl)-AMP <=> Fumarate + AMP (R01083, EC 4.3.2.2). Catalysed by adenylosuccinate lyase: 135476526.
3) AMP <=> ADP. ATP + AMP <=> 2 ADP (R00127, EC 2.7.4.3). Catalysed by adenylate kinase: 135463316, 135463810, 135467876, 135480460, 135480912; adenylate kinase: 135473178; adenylate/nucleoside-diphosphate kinase: 135461612. Alternatively: Nucleoside triphosphate + AMP <=> NDP + ADP (R00333, EC 2.7.4.10). Catalysed by nucleoside-triphosphate--adenylate kinase: 135471867.
4) ADP <=> ATP. ATP + NDP <=> ADP + Nucleoside triphosphate (R00331, EC 2.7.4.6). Catalysed by nucleoside-diphosphate kinase: 135473119, 135479510; adenylate/nucleoside-diphosphate kinase: 135461612.

Reaction sequence 3
1) IMP => Xanthosine 5'-phosphate. IMP + NAD+ + H2O <=> Xanthosine 5'-phosphate + NADH + H+ (R01130, EC 1.1.1.205). Catalysed by IMP dehydrogenase: 135469630.
2) Xanthosine 5'-phosphate => GMP. ATP + Xanthosine 5'-phosphate + Ammonia <=> AMP + Diphosphate + GMP (R01230, EC 6.3.5.2). Catalysed by GMP synthase (glutamine-hydrolysing): 135475979. Alternatively: ATP + Xanthosine 5'-phosphate + L-Glutamine + H2O <=> AMP + Diphosphate + GMP + L-Glutamate (R01231, EC 6.3.5.2). Catalysed by GMP synthase (glutamine-hydrolysing): 135475979.
3) GMP <=> GDP. ATP + GMP <=> ADP + GDP (R00332, EC 2.7.4.8). Catalysed by guanylate kinase: 135464694.
4) GDP <=> GTP. ATP + GDP <=> ADP + GTP (R00330, EC 2.7.4.6). Catalysed by nucleoside-diphosphate kinase: 135473119, 135479510; adenylate/nucleoside-diphosphate kinase: 135461612.

Reaction sequence 4
1) ADP => dADP. dADP + Thioredoxin disulfide + H2O <=> Thioredoxin + ADP (R02017, EC 1.17.4.1). Catalysed by ribonucleoside-diphosphate reductase subunit M1: 135472138; ribonucleoside-diphosphate reductase subunit M2: 135470491.
2) dADP <=> dATP. ATP + dADP <=> ADP + dATP (R01137, EC 2.7.4.6). Catalysed by nucleoside-diphosphate kinase: 135473119, 135479510; adenylate/nucleoside-diphosphate kinase: 135461612.
3) New starting compound: GDP => dGDP. dGDP + Thioredoxin disulfide + H2O <=> GDP + Thioredoxin (R02019, EC 1.17.4.1). Catalysed by ribonucleoside-diphosphate reductase subunit M1: 135472138; ribonucleoside-diphosphate reductase subunit M2: 135470491.
4) dGDP <=> dGTP. ATP + dGDP <=> ADP + dGTP (R01857, EC 2.7.4.6). Catalysed by nucleoside-diphosphate kinase: 135473119, 135479510; adenylate/nucleoside-diphosphate kinase: 135461612.
5) New starting compound: CDP => dCDP. dCDP + Thioredoxin disulfide + H2O <=> Thioredoxin + CDP (R02024, EC 1.17.4.1). Catalysed by ribonucleoside-diphosphate reductase subunit M1: 135472138; ribonucleoside-diphosphate reductase subunit M2: 135470491.
6) dCDP => dCTP. ATP + dCDP <=> ADP + dCTP (R02326, EC 2.7.4.6). Catalysed by nucleoside-diphosphate kinase: 135473119, 135479510; adenylate/nucleoside-diphosphate kinase: 135461612.
7) New starting compound: UDP => dUDP. dUDP + Thioredoxin disulfide + H2O <=> Thioredoxin + UDP (R02018, EC 1.17.4.1). Catalysed by ribonucleoside-diphosphate reductase subunit M1: 135472138; ribonucleoside-diphosphate reductase subunit M2: 135470491.
8) dUDP => dUTP. ATP + dUDP <=> ADP + dUTP (R02331, EC 2.7.4.6). Catalysed by nucleoside-diphosphate kinase: 135473119, 135479510; adenylate/nucleoside-diphosphate kinase: 135461612.

Reaction sequence 5 (genes listed for only part of it)
1) AMP => IMP. AMP + H2O <=> IMP + Ammonia (R00181, EC 3.5.4.6). Catalysed by AMP deaminase: 135482275.
2) IMP => Inosine. Reaction R01126.
3) From the substrate of step 1: AMP => Adenosine. Reaction R00183.
4) Adenosine => Inosine. Adenosine + H2O <=> Inosine + Ammonia (R01560, EC 3.5.4.4). Catalysed by adenosine deaminase: 135463537; adenosine deaminase CECR1: 135471346.
5) Inosine <=> Hypoxanthine. Inosine + Orthophosphate <=> Hypoxanthine + alpha-D-Ribose 1-phosphate (R01863, EC 2.4.2.1). Catalysed by purine-nucleoside phosphorylase: 135474683.
6) Hypoxanthine => Xanthine. Hypoxanthine + NAD+ + H2O <=> Xanthine + NADH + H+ (R01768, EC 1.17.1.4). Catalysed by xanthine dehydrogenase/oxidase: 135461384, 135466882, 135466999, 135467228, 135467244, 135467450, 135472410, 135476550. Alternatively: Hypoxanthine + Oxygen + H2O <=> Xanthine + Hydrogen peroxide (R01769, EC 1.17.3.2). Catalysed by xanthine dehydrogenase/oxidase: 135461384, 135466882, 135466999, 135467228, 135467244, 135467450, 135472410, 135476550.
7) Xanthine => Urate. Xanthine + NAD+ + H2O <=> Urate + NADH + H+ (R02103, EC 1.17.1.4). Catalysed by xanthine dehydrogenase/oxidase: 135461384, 135466882, 135466999, 135467228, 135467244, 135467450, 135472410, 135476550. Alternatively: Xanthine + H2O + Oxygen <=> Urate + Hydrogen peroxide (R02107, EC 1.17.3.2). Catalysed by xanthine dehydrogenase/oxidase: 135461384, 135466882, 135466999, 135467228, 135467244, 135467450, 135472410, 135476550.

Reaction sequence 6 (genes listed for only part of it)
1) GMP => Guanosine. Reaction R01227.
2) Guanosine <=> Guanine. Guanosine + Orthophosphate <=> Guanine + alpha-D-Ribose 1-phosphate (R02147, EC 2.4.2.1). Catalysed by purine-nucleoside phosphorylase: 135474683.
3) Guanine => Xanthine. Guanine + H2O <=> Xanthine + Ammonia (R01676, EC 3.5.4.3). Catalysed by guanine deaminase: 135462500.
4) Xanthine => Urate. Reaction R02103 (135461384, 135466882, 135466999, 135467228, 135467244, 135467450, 135472410, 135476550), as in step 7 of reaction sequence 5. Alternatively: Reaction R02107 (135461384, 135466882, 135466999, 135467228, 135467244, 135467450, 135472410, 135476550), as in step 7 of reaction sequence 5.

Further reactions
* D-Ribose 5-phosphate => 5-Phospho-alpha-D-ribose 1-diphosphate. ATP + D-Ribose 5-phosphate <=> AMP + 5-Phospho-alpha-D-ribose 1-diphosphate (R01049, EC 2.7.6.1). Catalysed by ribose-phosphate pyrophosphokinase: 135472166.
* 1-(5'-Phosphoribosyl)-5-amino-4-imidazolecarboxamide <=> 5-Amino-4-imidazolecarboxyamide. 1-(5'-Phosphoribosyl)-5-amino-4-imidazolecarboxamide + Diphosphate <=> 5-Amino-4-imidazolecarboxyamide + 5-Phospho-alpha-D-ribose 1-diphosphate (R04378, EC 2.4.2.7). Catalysed by adenine phosphoribosyltransferase: 135465734.
* Hypoxanthine => IMP. IMP + Diphosphate <=> Hypoxanthine + 5-Phospho-alpha-D-ribose 1-diphosphate (R01132, EC 2.4.2.8). Catalysed by hypoxanthine phosphoribosyltransferase: 135477572.
* Adenine <=> Deoxyadenosine. Deoxyadenosine + Orthophosphate <=> Adenine + 2-Deoxy-D-ribose 1-phosphate (R02557, EC 2.4.2.1). Catalysed by purine-nucleoside phosphorylase: 135474683.
* dAMP <=> dADP. ATP + dAMP <=> ADP + dADP (R01547, EC 2.7.4.3). Catalysed by adenylate kinase: 135463316, 135463810, 135467876, 135480460, 135480912; adenylate kinase: 135473178; adenylate/nucleoside-diphosphate kinase: 135461612.
* dAMP <=> Deoxyadenosine. dAMP + H2O <=> Deoxyadenosine + Orthophosphate (R02088, EC 3.1.3.89). Catalysed by 5'-deoxynucleotidase: 135463883.
* Deoxyadenosine => Deoxyinosine. Deoxyadenosine + H2O <=> Deoxyinosine + Ammonia (R02556, EC 3.5.4.4). Catalysed by adenosine deaminase: 135463537; adenosine deaminase CECR1: 135471346.
* Deoxyinosine <=> Hypoxanthine. Deoxyinosine + Orthophosphate <=> Hypoxanthine + 2-Deoxy-D-ribose 1-phosphate (R02748, EC 2.4.2.1). Catalysed by purine-nucleoside phosphorylase: 135474683.
* Adenine => 8-Hydroxyadenine. Adenine + NAD+ + H2O <=> 8-Hydroxyadenine + NADH + H+ (R12987, EC 1.17.1.4). Catalysed by xanthine dehydrogenase/oxidase: 135461384, 135466882, 135466999, 135467228, 135467244, 135467450, 135472410, 135476550.
* 8-Hydroxyadenine => 2,8-Dihydroxyadenine. 8-Hydroxyadenine + NAD+ + H2O <=> 2,8-Dihydroxyadenine + NADH + H+ (R12988, EC 1.17.1.4). Catalysed by xanthine dehydrogenase/oxidase: 135461384, 135466882, 135466999, 135467228, 135467244, 135467450, 135472410, 135476550.
* 8-Hydroxyadenine => 2,8-Dihydroxyadenine. 8-Hydroxyadenine + H2O + Oxygen <=> 2,8-Dihydroxyadenine + Hydrogen peroxide (R12990, EC 1.17.3.2). Catalysed by xanthine dehydrogenase/oxidase: 135461384, 135466882, 135466999, 135467228, 135467244, 135467450, 135472410, 135476550.
* Adenine => 8-Hydroxyadenine. Adenine + H2O + Oxygen <=> 8-Hydroxyadenine + Hydrogen peroxide (R12989, EC 1.17.3.2). Catalysed by xanthine dehydrogenase/oxidase: 135461384, 135466882, 135466999, 135467228, 135467244, 135467450, 135472410, 135476550.
* AMP <=> Adenine. AMP + Diphosphate <=> Adenine + 5-Phospho-alpha-D-ribose 1-diphosphate (R00190, EC 2.4.2.7). Catalysed by adenine phosphoribosyltransferase: 135465734.
* Adenosine <=> Adenine. Adenosine + Orthophosphate <=> Adenine + alpha-D-Ribose 1-phosphate (R01561, EC 2.4.2.1). Catalysed by purine-nucleoside phosphorylase: 135474683.
* Xanthine => Xanthosine 5'-phosphate. Xanthosine 5'-phosphate + Diphosphate <=> Xanthine + 5-Phospho-alpha-D-ribose 1-diphosphate (R02142, EC 2.4.2.8). Catalysed by hypoxanthine phosphoribosyltransferase: 135477572.
* Xanthosine <=> Xanthine. Xanthosine + Orthophosphate <=> Xanthine + alpha-D-Ribose 1-phosphate (R02297, EC 2.4.2.1). Catalysed by purine-nucleoside phosphorylase: 135474683.
* Urea => HCO3- + Ammonia. Urea + 2 H2O <=> HCO3- + 2 Ammonia (R13420, EC 3.5.1.5). Catalysed by urease: 135465883.
* P1,P4-Bis(5'-adenosyl)tetraphosphate => ATP. P1,P4-Bis(5'-adenosyl)tetraphosphate + H2O <=> ATP + AMP (R00184, EC 3.6.1.17). Catalysed by bis(5'-nucleosidyl)-tetraphosphatase: 135473722.
* ATP => ADP. ATP + H2O <=> ADP + Orthophosphate (R00086, EC 3.6.1.15, 3.6.1.-). Catalysed by adenosinetriphosphatase: 135466503; nucleoside-triphosphatase: 135468823.
* ATP => 3',5'-Cyclic AMP. ATP <=> 3',5'-Cyclic AMP + Diphosphate (R00089, EC 4.6.1.1). Catalysed by adenylate cyclase 1: 135477484; adenylate cyclase 2: 135465694; adenylate cyclase 3: 135464874; adenylate cyclase 5: 135477448; adenylate cyclase 9: 135472736.
* 3',5'-Cyclic AMP => AMP. 3',5'-Cyclic AMP + H2O <=> AMP (R00191, EC 3.1.4.17, 3.1.4.53). Catalysed by cAMP-specific phosphodiesterase 4: 135471554; dual 3',5'-cyclic-AMP and -GMP phosphodiesterase 11: 135461724; calcium/calmodulin-dependent 3',5'-cyclic nucleotide phosphodiesterase: 135464572; cGMP-dependent 3',5'-cyclic phosphodiesterase: 135473647; high affinity cAMP-specific 3',5'-cyclic phosphodiesterase 7: 135470051; high affinity cAMP-specific and IBMX-insensitive 3',5'-cyclic phosphodiesterase 8: 135472889; cGMP-inhibited 3',5'-cyclic phosphodiesterase A: 135482049.
* GMP => IMP. IMP + Ammonia + NADP+ <=> GMP + NADPH + H+ (R01134, EC 1.7.1.7). Catalysed by GMP reductase: 135465811.
* Guanine => GMP. GMP + Diphosphate <=> Guanine + 5-Phospho-alpha-D-ribose 1-diphosphate (R01229, EC 2.4.2.8). Catalysed by hypoxanthine phosphoribosyltransferase: 135477572.
* GDP => GMP. GDP + H2O <=> GMP + Orthophosphate (R00328, EC 3.6.1.6). Catalysed by ectonucleoside triphosphate diphosphohydrolase 5/6: 135466368; soluble calcium-activated nucleotidase 1: 135462147; ectonucleoside triphosphate diphosphohydrolase 4: 135466737.
* dGTP => dGMP. dGTP + H2O <=> dGMP + Diphosphate (R01855, EC 3.6.1.-). Catalysed by XTP/dITP diphosphohydrolase: 135471401.
* dGMP <=> Deoxyguanosine. dGMP + H2O <=> Deoxyguanosine + Orthophosphate (R01968, EC 3.1.3.89). Catalysed by 5'-deoxynucleotidase: 135463883.
* dGMP <=> dGDP. ATP + dGMP <=> ADP + dGDP (R02090, EC 2.7.4.8). Catalysed by guanylate kinase: 135464694.
* N6-Succino-2-amino-2'-deoxyadenylate => dZMP. N6-Succino-2-amino-2'-deoxyadenylate <=> dZMP + Fumarate (R12851, EC 4.3.2.2). Catalysed by adenylosuccinate lyase: 135476526.
* dZMP => dZDP. dZMP + ATP <=> dZDP + ADP (R12852, EC 2.7.4.8). Catalysed by guanylate kinase: 135464694.
* dZDP => dZTP. dZDP + ATP <=> dZTP + ADP (R12853, EC 2.7.4.6). Catalysed by nucleoside-diphosphate kinase: 135473119, 135479510.
* Deoxyguanosine <=> Guanine. Deoxyguanosine + Orthophosphate <=> Guanine + 2-Deoxy-D-ribose 1-phosphate (R01969, EC 2.4.2.1). Catalysed by purine-nucleoside phosphorylase: 135474683.
* Guanosine 3',5'-bis(diphosphate) <=> GDP. Guanosine 3',5'-bis(diphosphate) + H2O <=> GDP + Diphosphate (R00336, EC 3.1.7.2). Catalysed by guanosine-3',5'-bis(diphosphate) 3'-pyrophosphohydrolase: 135462781.
* GTP => 3',5'-Cyclic GMP. GTP <=> 3',5'-Cyclic GMP + Diphosphate (R00434, EC 4.6.1.1, 4.6.1.2). Catalysed by guanylate cyclase, other: 135461246; adenylate cyclase 1: 135477484; adenylate cyclase 2: 135465694; adenylate cyclase 3: 135464874; adenylate cyclase 5: 135477448; adenylate cyclase 9: 135472736; guanylate cyclase soluble subunit alpha: 135473130; guanylate cyclase soluble subunit beta: 135472955; guanylate cyclase 2F: 135479878; atrial natriuretic peptide receptor 1: 135462722, 135462723, 135473357, 135476473.
* 3',5'-Cyclic GMP => GMP. 3',5'-Cyclic GMP + H2O <=> GMP (R01234, EC 3.1.4.17, 3.1.4.35). Catalysed by dual 3',5'-cyclic-AMP and -GMP phosphodiesterase 11: 135461724; calcium/calmodulin-dependent 3',5'-cyclic nucleotide phosphodiesterase: 135464572; retinal rod rhodopsin-sensitive cGMP 3',5'-cyclic phosphodiesterase subunit delta: 135474699; high affinity cGMP-specific 3',5'-cyclic phosphodiesterase 9: 135474784, 135482284; cGMP-specific 3',5'-cyclic phosphodiesterase, invertebrate: 135468650; cGMP-dependent 3',5'-cyclic phosphodiesterase: 135473647; cGMP-inhibited 3',5'-cyclic phosphodiesterase A: 135482049.
* GTP => P1,P4-Bis(5'-guanosyl) tetraphosphate. P1,P4-Bis(5'-guanosyl) tetraphosphate + H2O <=> GTP + GMP (R01232, EC 3.6.1.17). Catalysed by bis(5'-nucleosidyl)-tetraphosphatase: 135473722.
* IDP <=> ITP. ATP + IDP <=> ADP + ITP (R00722, EC 2.7.4.6). Catalysed by nucleoside-diphosphate kinase: 135473119, 135479510; adenylate/nucleoside-diphosphate kinase: 135461612.
* ITP => IMP. ITP + H2O <=> IMP + Diphosphate (R00720, EC 3.6.1.66). Catalysed by XTP/dITP diphosphohydrolase: 135471401.
* IDP => IMP. IDP + H2O <=> IMP + Orthophosphate (R00961, EC 3.6.1.6). Catalysed by ectonucleoside triphosphate diphosphohydrolase 5/6: 135466368; soluble calcium-activated nucleotidase 1: 135462147; ectonucleoside triphosphate diphosphohydrolase 4: 135466737.
* ADP-ribose => D-Ribose 5-phosphate. ADP-ribose + H2O <=> AMP + D-Ribose 5-phosphate (R01054, EC 3.6.1.13, 3.6.1.53). Catalysed by manganese-dependent ADP-ribose/CDP-alcohol diphosphatase: 135466244; ADP-ribose diphosphatase / 8-oxo-dGDP phosphatase / ADP-D-ribose pyrophosphorylase: 135471008; ADP-ribose diphosphatase: 135476151.
* alpha-D-Ribose 1-phosphate <=> D-Ribose 5-phosphate (R01057, EC 5.4.2.2, 5.4.2.7). Catalysed by phosphoglucomutase: 135470115; phosphoglucomutase / phosphopentomutase: 135473925.
* P1,P4-Bis(5'-xanthosyl) tetraphosphate => XTP. P1,P4-Bis(5'-xanthosyl) tetraphosphate + H2O <=> XTP + Xanthosine 5'-phosphate (R02805, EC 3.6.1.17). Catalysed by bis(5'-nucleosidyl)-tetraphosphatase: 135473722.
* XTP => Xanthosine 5'-phosphate. XTP + H2O <=> Xanthosine 5'-phosphate + Diphosphate (R02720, EC 3.6.1.66). Catalysed by XTP/dITP diphosphohydrolase: 135471401.
* dIDP <=> dITP. ATP + dIDP <=> ADP + dITP (R03530, EC 2.7.4.6). Catalysed by nucleoside-diphosphate kinase: 135473119, 135479510; adenylate/nucleoside-diphosphate kinase: 135461612.
* dITP => 2'-Deoxyinosine 5'-phosphate. dITP + H2O <=> 2'-Deoxyinosine 5'-phosphate + Diphosphate (R03531, EC 3.6.1.66). Catalysed by XTP/dITP diphosphohydrolase: 135471401.
* Sulfate => Adenylyl sulfate. ATP + Sulfate <=> Diphosphate + Adenylyl sulfate (R00529, EC 2.7.7.4). Catalysed by 3'-phosphoadenosine 5'-phosphosulfate synthase: 135478629.
* Adenylyl sulfate => 3'-Phosphoadenylyl sulfate. ATP + Adenylyl sulfate <=> ADP + 3'-Phosphoadenylyl sulfate (R00509, EC 2.7.1.25). Catalysed by 3'-phosphoadenosine 5'-phosphosulfate synthase: 135478629.

Name of this pathway: Purine metabolism - Liolophura japonica (common chiton)
KEGG pathway ljp00230
Class: Metabolism > Nucleotide metabolism

Modules complete in this genome
* De novo purine biosynthesis, PRPP + glutamine => IMP (M00048)
* Adenine ribonucleotide biosynthesis, IMP => ADP,ATP (M00049)
* Guanine ribonucleotide biosynthesis, IMP => GDP,GTP (M00050)
* Deoxyribonucleotide biosynthesis, ADP/GDP/CDP/UDP => dATP/dGTP/dCTP/dUTP (M00053)
* PRPP biosynthesis, ribose-5P => PRPP (M00005)
